EMBL GEMs Campylobacter insulaenigrae NCTC 12927: Nitrogen metabolism
Organism: Campylobacter insulaenigrae NCTC 12927
6 reactions and 9 genes.
The model file names no subsystems; reactions are grouped by the subsystem or pathway that their identifiers have in BiGG, VMH, KEGG or MetaCyc, so a group may be only a fragment of its pathway.

reaction | equation | compartment | EC | gene rule | PMID
Agmatine deaminase | Agmatine + H2O => H+ + Ammonium + N-Carbamoylputrescine | cytosol | 3.5.3.12 | CINS_RS04300 [WP_039650151_1] | -
N-carbamoylputrescine amidohydrolase | 2 H+ + 2 H2O + N-Carbamoylputrescine => Bicarbonate + Ammonium + Putrescine | cytosol | - | CINS_RS04290 [WP_039650148_1] | -
Nitrate reductase (Ubiquinol-8) | Ubiquinol-8 [cytosol] + Nitrate [periplasm] => Ubiquinone-8 [cytosol] + H2O [periplasm] + Nitrite [periplasm] | several | - | CINS_RS04870 [WP_039650346_1] and napH [WP_039650347_1] and napG [WP_039650348_1] and napA [WP_039650349_1] and nrfH [WP_039650354_1] | -
Nitrite reductase (cytochrome) periplasmic | 8 H+ + Nitrite + 6 Periplasmic cytochromes c type - reduced => 2 H2O + Ammonium + 6 Periplasmic cytochromes c type oxidized | periplasm | - | CINS_RS04915 [WP_039650355_1] | -
Nitrate reductase (Menaquinol-8) (periplasm) | Menaquinol 8 [cytosol] + Nitrate [periplasm] => Menaquinone 8 [cytosol] + H2O [periplasm] + Nitrite [periplasm] | several | 1.7.99.4 | CINS_RS04870 [WP_039650346_1] and napA [WP_039650349_1] and nrfH [WP_039650354_1] | -
Nitric oxide dioxygenase | NADPH + 2 Nitric oxide + 2 O2 => H+ + NADP+ + 2 Nitrate | cytosol | 1.14.12.17 | cgb [WP_039651158_1] | -